Organism: Janthinobacterium svalbardense. Proteins placed by automatic annotation (unreviewed entries).

Member: dTDP-4-dehydrorhamnose 3,5-epimerase (EC 5.1.3.13). Genes: rfbC (CNX70_24650, A0A290X1G9), rfbC (CNX70_26915, A0A290X3D1)
  dTDP-4-dehydro-6-deoxy-alpha-D-glucose = dTDP-4-dehydro-beta-L-rhamnose [RHEA:16969]
Member: dTDP-4-dehydrorhamnose reductase (EC 1.1.1.133). Genes: rfbD (CNX70_24645, A0A290X284)
  dTDP-beta-L-rhamnose + NADP(+) = dTDP-4-dehydro-beta-L-rhamnose + NADPH + H(+) [RHEA:21796]

Pathway: dTDP-L-rhamnose biosynthesis (carbohydrate biosynthesis) in Janthinobacterium svalbardense.
